One subsystem of EMBL GEMs Alteromonas macleodii ATCC 27126, a genome-scale metabolic model of Alteromonas macleodii ATCC 27126: 6 reactions and 7 genes.
The model file names no subsystems; reactions are grouped by the subsystem or pathway that their identifiers have in BiGG, VMH, KEGG or MetaCyc, so a group may be only a fragment of its pathway.

1. Palmitoyl CoA desaturase  n C160CoA   n C161CoA, EC 1.14.19.1
   H+ + NADPH + O2 + Palmitoyl-CoA (n-C16:0CoA) => 2 H2O + Hexadecenoyl-CoA (n-C16:1CoA) + NADP+  (cytosol)
   Genes: VYL93_RS06835 or VYL93_RS16285

2. Stearoyl CoA desaturase  n C180CoA   n C181CoA, EC 1.14.19.1
   H+ + NADPH + O2 + Stearoyl-CoA (n-C18:0CoA) => 2 H2O + NADP+ + Octadecenoyl-CoA (n-C18:1CoA)  (cytosol)
   Genes: VYL93_RS16285

3. Fatty acid oxidation (n-C16:0)
   ATP + 8 CoA + 7 FAD + 7 H2O + Hexadecanoate (n-C16:0) + 7 NAD+ => 8 Acetyl-CoA + AMP + 7 FADH2 + 7 H+ + 7 NADH + Diphosphate  (cytosol)
   Genes: fadA and fadB and fadE and fadD

4. Fatty acid oxidation (octadecanoate)
   ATP + 9 CoA + 8 FAD + 8 H2O + 8 NAD+ + Octadecanoate (n-C18:0) => 9 Acetyl-CoA + AMP + 8 FADH2 + 8 H+ + 8 NADH + Diphosphate  (cytosol)
   Genes: fadA and fadB and fadE and fadD

5. Fatty acid synthase  n C140, EC 2.3.1.85
   Dodecanoate (n-C12:0) + 3 H+ + Malonyl-CoA + 2 NADPH => CO2 + CoA + H2O + 2 NADP+ + Tetradecanoate (n-C14:0)  (cytosol)
   Genes: VYL93_RS17710

6. Fatty acid oxidation (tetradecanoate)
   ATP + 7 CoA + 6 FAD + 6 H2O + 6 NAD+ + Tetradecanoate (n-C14:0) => 7 Acetyl-CoA + AMP + 6 FADH2 + 6 H+ + 6 NADH + Diphosphate  (cytosol)
   Genes: fadA and fadB and fadE and fadD

Subsystem: Fatty Acid Metabolism